A KEGG organism pathway
Organism: Xanthomonas sp. SS (Prokaryotes > Bacteria > other Gammaproteobacteria > Xanthomonas)
The steps and any description are KEGG's general ones. This genome's genes are matched to them by orthology.

## Genes
  argI (HEP74_03983): arginase [K01476; EC 3.5.3.1]
  HEP74_01626: ubiquinol-cytochrome c reductase iron-sulfur subunit [K00411; EC 7.1.1.8]

Name of this pathway: Efferocytosis - Xanthomonas sp. SS
KEGG pathway xas04148
Class: Cellular Processes > Transport and catabolism
